Alpha-ribazole biosynthesis in Clostridium saccharoperbutylacetonicum N1-4(HMT)

Class: Nucleoside biosynthesis. Proteins placed by automatic annotation (unreviewed entries).

Sub-pathway: alpha-ribazole from 5,6-dimethylbenzimidazole
Step 1 of 2: nicotinate-nucleotide--dimethylbenzimidazole phosphoribosyltransferase (EC 2.4.2.21). Genes: cobT (Cspa_c14620, M1MUM6)
  5,6-dimethylbenzimidazole + nicotinate beta-D-ribonucleotide = alpha-ribazole 5'-phosphate + nicotinate + H(+) [RHEA:11196]
